A KEGG organism pathway
Organism: Ziziphus jujuba (Chinese jujube) (Eukaryotes > Plants > Eudicots > Buckthorn family)
Projected from a reference pathway through KEGG orthologs, so not all of it need apply to this organism.

Reactions:
* GM1 => GM2. GM1 + H2O <=> GM2 + D-Galactose (R06010, EC 3.2.1.23). Catalysed by beta-galactosidase: 107425258.
* GM2 => GM3. GM2 + H2O <=> GM3 + N-Acetyl-D-galactosamine (R06004, EC 3.2.1.52). Catalysed by hexosaminidase: 107404088, 107410661, 107422770.

Name of this pathway: Glycosphingolipid biosynthesis - ganglio series - Ziziphus jujuba (Chinese jujube)
KEGG pathway zju00604
Class: Metabolism > Glycan biosynthesis and metabolism
